Prephenate biosynthesis in Alysiella crassa

Class: Metabolic intermediate biosynthesis. Proteins placed by automatic annotation (unreviewed entries).

Sub-pathway: prephenate from chorismate
Step 1 of 1: chorismate mutase (EC 5.4.99.5); prephenate dehydratase (EC 4.2.1.51). Genes: pheA (NCTC10283_01571, A0A376BSQ0)
  chorismate = prephenate [RHEA:13897]
  prephenate + H(+) = 3-phenylpyruvate + CO2 + H2O [RHEA:21648]
